Organism: Imtechella halotolerans K1. Proteins placed by automatic annotation (unreviewed entries).

Sub-pathway: 1,4-dihydroxy-2-naphthoate from chorismate
Step 2 of 7: 2-succinyl-5-enolpyruvyl-6-hydroxy-3-cyclohexene-1-carboxylic-acid synthase (EC 2.2.1.9). Genes: menD (W5A_07777, I0WE46)
  isochorismate + 2-oxoglutarate + H(+) = 5-enolpyruvoyl-6-hydroxy-2-succinyl-cyclohex-3-ene-1-carboxylate + CO2 [RHEA:25593]
Step 6 of 7: 1,4-dihydroxy-2-naphthoyl-CoA synthase (EC 4.1.3.36). Genes: menB (W5A_07767, I0WE44)
  2-succinylbenzoyl-CoA + H(+) = 1,4-dihydroxy-2-naphthoyl-CoA + H2O [RHEA:26562]

Pathway: 1,4-dihydroxy-2-naphthoate biosynthesis (quinol/quinone metabolism) in Imtechella halotolerans K1.
